Urea cycle in Frigidibacter mobilis

Class: Nitrogen metabolism. Proteins placed by automatic annotation (unreviewed entries).

Sub-pathway: L-ornithine and urea from L-arginine
Step 1 of 1: arginase (EC 3.5.3.1). Genes: AKL17_1826 (A0A159Z237)
  L-arginine + H2O = urea + L-ornithine [RHEA:20569]
